Molybdopterin biosynthesis in Sphingomonas pokkalii

Class: Cofactor biosynthesis. Proteins placed by automatic annotation (unreviewed entries).

Member: molybdopterin synthase (EC 2.8.1.12). Genes: DD559_09500 (A0A2U0SDS0)
  2 [molybdopterin-synthase sulfur-carrier protein]-C-terminal-Gly-aminoethanethioate + cyclic pyranopterin phosphate + H2O = molybdopterin + 2 [molybdopterin-synthase sulfur-carrier protein]-C-terminal Gly-Gly + 2 H(+) [RHEA:26333]
Member: molybdopterin molybdotransferase (EC 2.10.1.1). Genes: DD559_07020 (A0A2U0SCV7)
  adenylyl-molybdopterin + molybdate = Mo-molybdopterin + AMP + H(+) [RHEA:35047]
Member: GTP 3',8-cyclase (EC 4.1.99.22). Genes: moaA (DD559_18005, A0A2U0SI15)
  GTP + AH2 + S-adenosyl-L-methionine = (8S)-3',8-cyclo-7,8-dihydroguanosine 5'-triphosphate + 5'-deoxyadenosine + L-methionine + A + H(+) [RHEA:49576]
Member: cyclic pyranopterin monophosphate synthase (EC 4.6.1.17). Genes: moaC (DD559_06805, A0A2U0SCJ0)
  (8S)-3',8-cyclo-7,8-dihydroguanosine 5'-triphosphate = cyclic pyranopterin phosphate + diphosphate [RHEA:49580]
Other members. Genes: moaB (DD559_07175, A0A2U0SCX3)
